D-ribose degradation in Streptomyces angustmyceticus

Class: Carbohydrate metabolism. Proteins placed by automatic annotation (unreviewed entries).

Sub-pathway: D-ribose 5-phosphate from beta-D-ribopyranose
Step 2 of 2: ribokinase (EC 2.7.1.15). Genes: rbsK (San01_18290, A0A5J4LAT0)
  D-ribose + ATP = D-ribose 5-phosphate + ADP + H(+) [RHEA:13697]
